One subsystem of EMBL GEMs Bartonella rattimassiliensis 15908, a genome-scale metabolic model of Bartonella rattimassiliensis 15908: 93 reactions and 27 genes.
The model file names no subsystems; reactions are grouped by the subsystem or pathway that their identifiers have in BiGG, VMH, KEGG or MetaCyc, so a group may be only a fragment of its pathway.

1. 3-oxoacyl-[acyl-carrier-protein] reductase (n-C4:0), EC 1.1.1.100
   Acetoacetyl-ACP + H+ + NADPH <=> (3R)-3-Hydroxyacyl-[acyl-carrier protein] + NADP+  (cytosol)
   Genes: WP_007347059.1 or WP_007347070.1

2. 3-hydroxyacyl-[acyl-carrier-protein] dehydratase (n-C4:0), EC 4.2.1.58
   (3R)-3-Hydroxyacyl-[acyl-carrier protein] => But-2-enoyl-[acyl-carrier protein] + H2O  (cytosol)
   Genes: WP_007346660.1 or WP_007347383.1

3. Enoyl-[acyl-carrier-protein] reductase (NADH) (n-C4:0), EC 2.3.1.-
   But-2-enoyl-[acyl-carrier protein] + H+ + NADH => Butyryl-ACP (n-C4:0ACP) + NAD+  (cytosol)
   Genes: WP_007346923.1 or WP_007347381.1 or WP_007347551.1

4. 3-oxoacyl-[acyl-carrier-protein] synthase (n-C6:0), EC 2.3.1.86
   Butyryl-ACP (n-C4:0ACP) + H+ + Malonyl-[acyl-carrier protein] => 3-Oxohexanoyl-[acyl-carrier protein] + Acyl carrier protein + CO2  (cytosol)
   Genes: WP_007346712.1 or WP_007347072.1 or WP_007347382.1

5. 3-oxoacyl-[acyl-carrier-protein] reductase (n-C6:0), EC 2.3.1.86
   3-Oxohexanoyl-[acyl-carrier protein] + H+ + NADPH <=> (R)-3-Hydroxyhexanoyl-[acyl-carrier protein] + NADP+  (cytosol)
   Genes: WP_007347059.1 or WP_007347070.1

6. 3-hydroxyacyl-[acyl-carrier-protein] dehydratase (n-C6:0), EC 4.2.1.59
   (R)-3-Hydroxyhexanoyl-[acyl-carrier protein] => H2O + Trans-Hex-2-enoyl-[acyl-carrier protein]  (cytosol)
   Genes: WP_007346660.1 or WP_007347383.1

7. Enoyl-[acyl-carrier-protein] reductase (NADH) (n-C6:0), EC 2.3.1.-
   H+ + NADH + Trans-Hex-2-enoyl-[acyl-carrier protein] => Hexanoyl-ACP (n-C6:0ACP) + NAD+  (cytosol)
   Genes: WP_007346923.1 or WP_007347381.1 or WP_007347551.1

8. 3-oxoacyl-[acyl-carrier-protein] synthase (n-C8:0), EC 2.3.1.86
   H+ + Hexanoyl-ACP (n-C6:0ACP) + Malonyl-[acyl-carrier protein] => 3-Oxooctanoyl-[acyl-carrier protein] + Acyl carrier protein + CO2  (cytosol)
   Genes: WP_007346712.1 or WP_007347072.1 or WP_007347382.1

9. 3-oxoacyl-[acyl-carrier-protein] reductase (n-C8:0), EC 2.3.1.86
   3-Oxooctanoyl-[acyl-carrier protein] + H+ + NADPH <=> (R)-3-Hydroxyoctanoyl-[acyl-carrier protein] + NADP+  (cytosol)
   Genes: WP_007347059.1 or WP_007347070.1

10. 3-hydroxyacyl-[acyl-carrier-protein] dehydratase (n-C8:0), EC 4.2.1.59
   (R)-3-Hydroxyoctanoyl-[acyl-carrier protein] => H2O + Trans-Oct-2-enoyl-[acyl-carrier protein]  (cytosol)
   Genes: WP_007346660.1 or WP_007347383.1

11. Enoyl-[acyl-carrier-protein] reductase (NADH) (n-C8:0), EC 2.3.1.-
   H+ + NADH + Trans-Oct-2-enoyl-[acyl-carrier protein] => NAD+ + Octanoyl-ACP (n-C8:0ACP)  (cytosol)
   Genes: WP_007346923.1 or WP_007347381.1 or WP_007347551.1

12. 3-oxoacyl-[acyl-carrier-protein] synthase (n-C10:0), EC 2.3.1.86
   H+ + Malonyl-[acyl-carrier protein] + Octanoyl-ACP (n-C8:0ACP) => 3-Oxodecanoyl-[acyl-carrier protein] + Acyl carrier protein + CO2  (cytosol)
   Genes: WP_007346712.1 or WP_007347072.1 or WP_007347382.1

13. 3-oxoacyl-[acyl-carrier-protein] reductase (n-C10:0), EC 2.3.1.86
   3-Oxodecanoyl-[acyl-carrier protein] + H+ + NADPH <=> (R)-3-Hydroxydecanoyl-[acyl-carrier protein] + NADP+  (cytosol)
   Genes: WP_007347059.1 or WP_007347070.1

14. 3-hydroxyacyl-[acyl-carrier-protein] dehydratase (n-C10:0), EC 4.2.1.59
   (R)-3-Hydroxydecanoyl-[acyl-carrier protein] => H2O + Trans-Dec-2-enoyl-[acyl-carrier protein]  (cytosol)
   Genes: WP_007346660.1 or WP_007347383.1

15. Enoyl-[acyl-carrier-protein] reductase (NADH) (n-C10:0), EC 2.3.1.-
   H+ + NADH + Trans-Dec-2-enoyl-[acyl-carrier protein] => Decanoyl-ACP (n-C10:0ACP) + NAD+  (cytosol)
   Genes: WP_007346923.1 or WP_007347381.1 or WP_007347551.1

16. 3-oxoacyl-[acyl-carrier-protein] synthase (n-C12:0), EC 2.3.1.86
   Decanoyl-ACP (n-C10:0ACP) + H+ + Malonyl-[acyl-carrier protein] => 3-Oxododecanoyl-[acyl-carrier protein] + Acyl carrier protein + CO2  (cytosol)
   Genes: WP_007346712.1 or WP_007347072.1 or WP_007347382.1

17. 3-oxoacyl-[acyl-carrier-protein] reductase (n-C12:0), EC 2.3.1.86
   3-Oxododecanoyl-[acyl-carrier protein] + H+ + NADPH <=> (R)-3-Hydroxydodecanoyl-[acyl-carrier protein] + NADP+  (cytosol)
   Genes: WP_007347059.1 or WP_007347070.1

18. 3-hydroxyacyl-[acyl-carrier-protein] dehydratase (n-C12:0), EC 4.2.1.59
   (R)-3-Hydroxydodecanoyl-[acyl-carrier protein] => H2O + Trans-Dodec-2-enoyl-[acyl-carrier protein]  (cytosol)
   Genes: WP_007346660.1 or WP_007347383.1

19. Enoyl-[acyl-carrier-protein] reductase (NADH) (n-C12:0), EC 2.3.1.-
   H+ + NADH + Trans-Dodec-2-enoyl-[acyl-carrier protein] => Dodecanoyl-ACP (n-C12:0ACP) + NAD+  (cytosol)
   Genes: WP_007346923.1 or WP_007347381.1 or WP_007347551.1

20. 3-oxoacyl-[acyl-carrier-protein] synthase (n-C14:0), EC 2.3.1.86
   Dodecanoyl-ACP (n-C12:0ACP) + H+ + Malonyl-[acyl-carrier protein] => 3-Oxotetradecanoyl-[acyl-carrier protein] + Acyl carrier protein + CO2  (cytosol)
   Genes: WP_007346712.1 or WP_007347072.1 or WP_007347382.1

21. 3-oxoacyl-[acyl-carrier-protein] reductase (n-C14:0), EC 2.3.1.86
   3-Oxotetradecanoyl-[acyl-carrier protein] + H+ + NADPH <=> (R)-3-Hydroxytetradecanoyl-[acyl-carrier protein] + NADP+  (cytosol)
   Genes: WP_007347059.1 or WP_007347070.1

22. 3-hydroxyacyl-[acyl-carrier-protein] dehydratase (n-C14:0), EC 4.2.1.59
   (R)-3-Hydroxytetradecanoyl-[acyl-carrier protein] => H2O + Trans-Tetradec-2-enoyl-[acyl-carrier protein]  (cytosol)
   Genes: WP_007346660.1 or WP_007347383.1

23. Enoyl-[acyl-carrier-protein] reductase (NADH) (n-C14:0), EC 2.3.1.-
   H+ + NADH + Trans-Tetradec-2-enoyl-[acyl-carrier protein] => Myristoyl-ACP (n-C14:0ACP) + NAD+  (cytosol)
   Genes: WP_007346923.1 or WP_007347381.1 or WP_007347551.1

24. 3-oxoacyl-[acyl-carrier-protein] synthase (n-C16:0), EC 2.3.1.86
   H+ + Malonyl-[acyl-carrier protein] + Myristoyl-ACP (n-C14:0ACP) => 3-Oxohexadecanoyl-[acyl-carrier protein] + Acyl carrier protein + CO2  (cytosol)
   Genes: WP_007346712.1 or WP_007347072.1 or WP_007347382.1

25. 3-oxoacyl-[acyl-carrier-protein] reductase (n-C16:0), EC 2.3.1.86
   3-Oxohexadecanoyl-[acyl-carrier protein] + H+ + NADPH <=> R-3-hydroxypalmitoyl-[acyl-carrier protein] + NADP+  (cytosol)
   Genes: WP_007347059.1 or WP_007347070.1

26. 3-hydroxyacyl-[acyl-carrier-protein] dehydratase (n-C16:0), EC 4.2.1.59
   R-3-hydroxypalmitoyl-[acyl-carrier protein] => H2O + Trans-Hexadec-2-enoyl-[acyl-carrier protein]  (cytosol)
   Genes: WP_007346660.1 or WP_007347383.1

27. Enoyl-[acyl-carrier-protein] reductase (NADH) (n-C16:0), EC 1.3.1.9
   H+ + NADH + Trans-Hexadec-2-enoyl-[acyl-carrier protein] => NAD+ + Palmitoyl-ACP (n-C16:0ACP)  (cytosol)
   Genes: WP_007346923.1 or WP_007347381.1 or WP_007347551.1

28. 3-oxoacyl-[acyl-carrier-protein] synthase (n-C18:0), EC 2.3.1.41
   H+ + Malonyl-[acyl-carrier protein] + Palmitoyl-ACP (n-C16:0ACP) => 3-Oxooctadecanoyl-[acyl-carrier protein] + Acyl carrier protein + CO2  (cytosol)
   Genes: WP_007346712.1 or WP_007347072.1 or WP_007347382.1

29. 3-oxoacyl-[acyl-carrier-protein] reductase (n-C18:0), EC 1.1.1.100
   3-Oxooctadecanoyl-[acyl-carrier protein] + H+ + NADPH <=> (R)-3-Hydroxyoctadecanoyl-[acyl-carrier protein] + NADP+  (cytosol)
   Genes: WP_007347059.1 or WP_007347070.1

30. 3-hydroxyacyl-[acyl-carrier-protein] dehydratase (n-C18:0), EC 4.2.1.61
   (R)-3-Hydroxyoctadecanoyl-[acyl-carrier protein] => H2O + Trans-octadec-2-enoyl-[acyl-carrier protein]  (cytosol)
   Genes: WP_007346660.1 or WP_007347383.1

31. Enoyl-[acyl-carrier-protein] reductase (NADH) (n-C18:0), EC 1.3.1.9
   H+ + NADH + Trans-octadec-2-enoyl-[acyl-carrier protein] => NAD+ + Octadecanoyl-ACP (n-C18:0ACP)  (cytosol)
   Genes: WP_007346923.1 or WP_007347381.1 or WP_007347551.1

32. Enoyl-[acyl-carrier-protein] reductase (NADPH) (n-C18:0), EC 1.3.1.10
   H+ + NADPH + Trans-octadec-2-enoyl-[acyl-carrier protein] => NADP+ + Octadecanoyl-ACP (n-C18:0ACP)  (cytosol)
   Genes: WP_007346923.1 or WP_007347381.1

33. Acyl-[acyl-carrier-protein] synthetase  (n-C14:1), EC 6.2.1.20
   Acyl carrier protein + ATP + Tetradecenoate (n-C14:1) => AMP + Diphosphate + Cis-tetradec-7-enoyl-[acyl-carrier protein] (n-C14:1)  (cytosol)

34. 3-oxoacyl-[acyl-carrier-protein] synthase (n-C16:1), EC 2.3.1.41
   H+ + Malonyl-[acyl-carrier protein] + Cis-tetradec-7-enoyl-[acyl-carrier protein] (n-C14:1) => 3-oxo-cis-palm-9-eoyl-[acyl-carrier protein] + Acyl carrier protein + CO2  (cytosol)
   Genes: WP_007346712.1 or WP_007347072.1 or WP_007347382.1

35. 3-oxoacyl-[acyl-carrier-protein] reductase (n-C16:1), EC 1.1.1.100
   3-oxo-cis-palm-9-eoyl-[acyl-carrier protein] + H+ + NADPH => (R)-3-hydroxy-cis-palm-9-eoyl-[acyl-carrier protein] + NADP+  (cytosol)
   Genes: WP_007347059.1 or WP_007347070.1

36. 3-hydroxyacyl-[acyl-carrier-protein] dehydratase (n-C16:1), EC 4.2.1.61
   (R)-3-hydroxy-cis-palm-9-eoyl-[acyl-carrier protein] => H2O + Trans-3-cis-9-palmitoleoyl-[acyl-carrier protein]  (cytosol)
   Genes: WP_007346660.1 or WP_007347383.1

37. Enoyl-[acyl-carrier-protein] reductase (NADH) (n-C16:1), EC 1.3.1.9
   H+ + NADH + Trans-3-cis-9-palmitoleoyl-[acyl-carrier protein] => Cis-hexadec-9-enoyl-[acyl-carrier protein] (n-C16:1) + NAD+  (cytosol)
   Genes: WP_007346923.1 or WP_007347381.1 or WP_007347551.1

38. 3-oxoacyl-[acyl-carrier-protein] synthase (n-C18:1), EC 2.3.1.179
   H+ + Cis-hexadec-9-enoyl-[acyl-carrier protein] (n-C16:1) + Malonyl-[acyl-carrier protein] => 3-oxo-cis-vacc-11-enoyl-[acyl-carrier protein] + Acyl carrier protein + CO2  (cytosol)
   Genes: WP_007346712.1 or WP_007347072.1 or WP_007347382.1

39. 3-oxoacyl-[acyl-carrier-protein] reductase (n-C18:1), EC 1.1.1.100
   3-oxo-cis-vacc-11-enoyl-[acyl-carrier protein] + H+ + NADPH => (R)-3-hydroxy-cis-vacc-11-enoyl-[acyl-carrier protein] + NADP+  (cytosol)
   Genes: WP_007347059.1 or WP_007347070.1

40. 3-hydroxyacyl-[acyl-carrier-protein] dehydratase (n-C18:1), EC 4.2.1.61
   (R)-3-hydroxy-cis-vacc-11-enoyl-[acyl-carrier protein] => H2O + Trans-3-cis-11-vacceoyl-[acyl-carrier protein]  (cytosol)
   Genes: WP_007346660.1 or WP_007347383.1

41. Enoyl-[acyl-carrier-protein] reductase (NADH) (n-C18:1), EC 1.3.1.9
   H+ + NADH + Trans-3-cis-11-vacceoyl-[acyl-carrier protein] => NAD+ + Cis-octadec-11-enoyl-[acyl-carrier protein] (n-C18:1)  (cytosol)
   Genes: WP_007346923.1 or WP_007347381.1 or WP_007347551.1

42. Enoyl-[acyl-carrier-protein] reductase (NADPH) (n-C18:1), EC 1.3.1.10
   H+ + NADPH + Trans-3-cis-11-vacceoyl-[acyl-carrier protein] => NADP+ + Cis-octadec-11-enoyl-[acyl-carrier protein] (n-C18:1)  (cytosol)
   Genes: WP_007346923.1 or WP_007347381.1

43. Acyl-[acyl-carrier-protein] synthetase  (n-C16:0), EC 6.2.1.20
   Acyl carrier protein + ATP + Hexadecanoate (n-C16:0) => AMP + Palmitoyl-ACP (n-C16:0ACP) + Diphosphate  (cytosol)

44. Acyl-[acyl-carrier-protein] synthetase  (n-C12:0), EC 6.2.1.
   Acyl carrier protein + ATP + Dodecanoate (n-C12:0) => AMP + Dodecanoyl-ACP (n-C12:0ACP) + Diphosphate  (cytosol)

45. Enoyl-[acyl-carrier-protein] reductase (NADPH) (n-C16:1), EC 1.3.1.10
   H+ + NADPH + Trans-3-cis-9-palmitoleoyl-[acyl-carrier protein] => Cis-hexadec-9-enoyl-[acyl-carrier protein] (n-C16:1) + NADP+  (cytosol)
   Genes: WP_007346923.1 or WP_007347381.1

46. Enoyl-[acyl-carrier-protein] reductase (NADPH) (n-C16:0), EC 1.3.1.10
   H+ + NADPH + Trans-Hexadec-2-enoyl-[acyl-carrier protein] => NADP+ + Palmitoyl-ACP (n-C16:0ACP)  (cytosol)
   Genes: WP_007346923.1 or WP_007347381.1

47. Enoyl-[acyl-carrier-protein] reductase (NADPH) (n-C14:0), EC 2.3.1.86
   H+ + NADPH + Trans-Tetradec-2-enoyl-[acyl-carrier protein] => Myristoyl-ACP (n-C14:0ACP) + NADP+  (cytosol)
   Genes: WP_007346923.1 or WP_007347381.1

48. Enoyl-[acyl-carrier-protein] reductase (NADPH) (n-C12:0), EC 2.3.1.86
   H+ + NADPH + Trans-Dodec-2-enoyl-[acyl-carrier protein] => Dodecanoyl-ACP (n-C12:0ACP) + NADP+  (cytosol)
   Genes: WP_007346923.1 or WP_007347381.1

49. Enoyl-[acyl-carrier-protein] reductase (NADPH) (n-C10:0), EC 2.3.1.86
   H+ + NADPH + Trans-Dec-2-enoyl-[acyl-carrier protein] => Decanoyl-ACP (n-C10:0ACP) + NADP+  (cytosol)
   Genes: WP_007346923.1 or WP_007347381.1

50. Trans-2-decenoyl-ACP isomerase
   Trans-Dec-2-enoyl-[acyl-carrier protein] <=> Cis-dec-3-enoyl-[acyl-carrier protein] (n-C10:1)  (cytosol)
   Genes: WP_007346660.1 or WP_007347383.1

51. 3-oxoacyl-[acyl-carrier-protein] synthase (n-C12:1), EC 2.3.1.41
   Cis-dec-3-enoyl-[acyl-carrier protein] (n-C10:1) + H+ + Malonyl-[acyl-carrier protein] => 3-oxo-cis-dodec-5-enoyl-[acyl-carrier protein] + Acyl carrier protein + CO2  (cytosol)
   Genes: WP_007346712.1 or WP_007347072.1 or WP_007347382.1

52. 3-oxoacyl-[acyl-carrier-protein] reductase (n-C12:1), EC 1.1.1.100
   3-oxo-cis-dodec-5-enoyl-[acyl-carrier protein] + H+ + NADPH => (R)-3-hydroxy-cis-dodec-5-enoyl-[acyl-carrier protein] + NADP+  (cytosol)
   Genes: WP_007347059.1 or WP_007347070.1

53. 3-hydroxyacyl-[acyl-carrier-protein] dehydratase (n-C12:1), EC 4.2.1.61
   (R)-3-hydroxy-cis-dodec-5-enoyl-[acyl-carrier protein] => H2O + Trans-3-cis-5-dodecenoyl-[acyl-carrier protein]  (cytosol)
   Genes: WP_007346660.1 or WP_007347383.1

54. Enoyl-[acyl-carrier-protein] reductase (NADH) (n-C12:1), EC 1.3.1.9
   H+ + NADH + Trans-3-cis-5-dodecenoyl-[acyl-carrier protein] => Cis-dodec-5-enoyl-[acyl-carrier protein] (n-C12:1) + NAD+  (cytosol)
   Genes: WP_007346923.1 or WP_007347381.1 or WP_007347551.1

55. 3-oxoacyl-[acyl-carrier-protein] synthase (n-C14:1), EC 2.3.1.41
   Cis-dodec-5-enoyl-[acyl-carrier protein] (n-C12:1) + H+ + Malonyl-[acyl-carrier protein] => 3-oxo-cis-myristol-7-eoyl-[acyl-carrier protein] + Acyl carrier protein + CO2  (cytosol)
   Genes: WP_007346712.1 or WP_007347072.1 or WP_007347382.1

56. 3-oxoacyl-[acyl-carrier-protein] reductase (n-C14:1), EC 1.1.1.100
   3-oxo-cis-myristol-7-eoyl-[acyl-carrier protein] + H+ + NADPH => (R)-3-hydroxy-cis-myristol-7-eoyl-[acyl-carrier protein] + NADP+  (cytosol)
   Genes: WP_007347059.1 or WP_007347070.1

57. 3-hydroxyacyl-[acyl-carrier-protein] dehydratase (n-C14:1), EC 4.2.1.61
   (R)-3-hydroxy-cis-myristol-7-eoyl-[acyl-carrier protein] => H2O + Trans-3-cis-7-myristoleoyl-[acyl-carrier protein]  (cytosol)
   Genes: WP_007346660.1 or WP_007347383.1

58. Enoyl-[acyl-carrier-protein] reductase (NADH) (n-C14:1), EC 1.3.1.9
   H+ + NADH + Trans-3-cis-7-myristoleoyl-[acyl-carrier protein] => NAD+ + Cis-tetradec-7-enoyl-[acyl-carrier protein] (n-C14:1)  (cytosol)
   Genes: WP_007346923.1 or WP_007347381.1 or WP_007347551.1

59. Enoyl-[acyl-carrier-protein] reductase (NADPH) (n-C14:1), EC 1.3.1.10
   H+ + NADPH + Trans-3-cis-7-myristoleoyl-[acyl-carrier protein] => NADP+ + Cis-tetradec-7-enoyl-[acyl-carrier protein] (n-C14:1)  (cytosol)
   Genes: WP_007346923.1 or WP_007347381.1

60. Enoyl-[acyl-carrier-protein] reductase (NADPH) (n-C12:1), EC 1.3.1.10
   H+ + NADPH + Trans-3-cis-5-dodecenoyl-[acyl-carrier protein] => Cis-dodec-5-enoyl-[acyl-carrier protein] (n-C12:1) + NADP+  (cytosol)
   Genes: WP_007346923.1 or WP_007347381.1

61. Enoyl-[acyl-carrier-protein] reductase (NADPH) (n-C8:0), EC 2.3.1.86
   H+ + NADPH + Trans-Oct-2-enoyl-[acyl-carrier protein] => NADP+ + Octanoyl-ACP (n-C8:0ACP)  (cytosol)
   Genes: WP_007346923.1 or WP_007347381.1

62. Enoyl-[acyl-carrier-protein] reductase (NADPH) (n-C6:0), EC 2.3.1.86
   H+ + NADPH + Trans-Hex-2-enoyl-[acyl-carrier protein] => Hexanoyl-ACP (n-C6:0ACP) + NADP+  (cytosol)
   Genes: WP_007346923.1 or WP_007347381.1

63. Enoyl-[acyl-carrier-protein] reductase (NADPH) (n-C4:0), EC 2.3.1.86
   But-2-enoyl-[acyl-carrier protein] + H+ + NADPH => Butyryl-ACP (n-C4:0ACP) + NADP+  (cytosol)
   Genes: WP_007346923.1 or WP_007347381.1

64. D-alanine-D-alanine ligase (reversible), EC 6.3.2.4
   2 D-Alanine + ATP <=> ADP + D-Alanyl-D-alanine + H+ + Phosphate  (cytosol)
   Genes: WP_007347828.1

65. UDP-N-acetylmuramoyl-L-alanyl-D-glutamyl-meso-2,6-diaminopimeloyl-D-alanyl-D-alanine synthetase, EC 6.3.2.10
   D-Alanyl-D-alanine + ATP + UDP-N-acetylmuramoyl-L-alanyl-D-gamma-glutamyl-meso-2,6-diaminopimelate => ADP + H+ + Phosphate + UDP-N-acetylmuramoyl-L-alanyl-D-glutamyl-meso-2,6-diaminopimeloyl-D-alanyl-D-alanine  (cytosol)
   Genes: WP_007347835.1

66. Phospho-N-acetylmuramoyl-pentapeptide-transferase (meso-2,6-diaminopimelate), EC 2.7.8.13
   Undecaprenyl phosphate + UDP-N-acetylmuramoyl-L-alanyl-D-glutamyl-meso-2,6-diaminopimeloyl-D-alanyl-D-alanine => Undecaprenyl-diphospho-N-acetylmuramoyl-L-alanyl-D-glutamyl-meso-2,6-diaminopimeloyl-D-alanyl-D-alanine + UMP  (cytosol)
   Genes: WP_007347834.1

67. UDP-N-acetylglucosamine-N-acetylmuramyl-(pentapeptide)pyrophosphoryl-undecaprenol N-acetylglucosamine transferase, EC 2.4.1.227
   UDP-N-acetyl-D-glucosamine + Undecaprenyl-diphospho-N-acetylmuramoyl-L-alanyl-D-glutamyl-meso-2,6-diaminopimeloyl-D-alanyl-D-alanine => H+ + Undecaprenyl-diphospho-N-acetylmuramoyl-(N-acetylglucosamine)-L-ala-D-glu-meso-2,6-diaminopimeloyl-D-ala-D-ala + UDP  (cytosol)
   Genes: WP_007347831.1

68. PBP substrate translocator
   Undecaprenyl-diphospho-N-acetylmuramoyl-(N-acetylglucosamine)-L-ala-D-glu-meso-2,6-diaminopimeloyl-D-ala-D-ala [cytosol] <=> Undecaprenyl-diphospho-N-acetylmuramoyl-(N-acetylglucosamine)-L-ala-D-glu-meso-2,6-diaminopimeloyl-D-ala-D-ala [extracellular space]

69. Ethanolamine ammonia-lyase, EC 4.3.1.7
   Ethanolamine => Acetaldehyde + Ammonium  (cytosol)

70. Fatty-acid-CoA thioesterase (octadecenoate)
   H2O + Octadecenoyl-CoA (n-C18:1CoA) => CoA + H+ + Octadecenoate (n-C18:1)  (cytosol)

71. Fatty-acid-CoA ligase (tetradecenoate transport via vectoral Co-A coupling)
   ATP [cytosol] + CoA [cytosol] + H+ [periplasm] + Tetradecenoate (n-C14:1) [periplasm] => AMP [cytosol] + H+ [cytosol] + Diphosphate [cytosol] + Tetradecenoyl-CoA (n-C14:1CoA) [cytosol]

72. Fatty-acid-CoA thioesterase (tetradecenoate)
   H2O + Tetradecenoyl-CoA (n-C14:1CoA) => CoA + H+ + Tetradecenoate (n-C14:1)  (cytosol)

73. Fatty-acid-CoA ligase (hexadecenoate transport via vectoral Co-A coupling)
   ATP [cytosol] + CoA [cytosol] + H+ [periplasm] + Hexadecenoate (n-C16:1) [periplasm] => AMP [cytosol] + H+ [cytosol] + Hexadecenoyl-CoA (n-C16:1CoA) [cytosol] + Diphosphate [cytosol]

74. Fatty-acid-CoA thioesterase (hexadecenoate)
   H2O + Hexadecenoyl-CoA (n-C16:1CoA) => CoA + H+ + Hexadecenoate (n-C16:1)  (cytosol)

75. Fatty-acid-CoA ligase (octadecanoate transport via vectoral Co-A coupling)
   ATP [cytosol] + CoA [cytosol] + H+ [periplasm] + Octadecanoate (n-C18:0) [periplasm] => AMP [cytosol] + H+ [cytosol] + Diphosphate [cytosol] + Stearoyl-CoA (n-C18:0CoA) [cytosol]

76. Glucosamine-1-phosphate N-acetyltransferase, EC 2.3.1.157
   Acetyl-CoA + D-Glucosamine 1-phosphate => N-Acetyl-D-glucosamine 1-phosphate + CoA + H+  (cytosol)
   Genes: WP_007346813.1

77. UDP-N-acetylglucosamine diphosphorylase, EC 2.7.7.23
   N-Acetyl-D-glucosamine 1-phosphate + H+ + UTP => Diphosphate + UDP-N-acetyl-D-glucosamine  (cytosol)
   Genes: WP_007346813.1

78. UDP-N-acetylglucosamine 1-carboxyvinyltransferase, EC 2.5.1.7
   Phosphoenolpyruvate + UDP-N-acetyl-D-glucosamine => Phosphate + UDP-N-acetyl-3-O-(1-carboxyvinyl)-D-glucosamine  (cytosol)
   Genes: WP_007346348.1

79. UDP-N-acetylenolpyruvoylglucosamine reductase, EC 1.3.1.98
   H+ + NADPH + UDP-N-acetyl-3-O-(1-carboxyvinyl)-D-glucosamine => NADP+ + UDP-N-acetylmuramate  (cytosol)
   Genes: WP_007347829.1

80. UDP-N-acetylmuramoyl-L-alanine synthetase, EC 6.3.2.8
   L-Alanine + ATP + UDP-N-acetylmuramate => ADP + H+ + Phosphate + UDP-N-acetylmuramoyl-L-alanine  (cytosol)
   Genes: WP_007347830.1

81. UDP-N-acetylmuramoyl-L-alanyl-D-glutamate synthetase, EC 6.3.2.9
   ATP + D-Glutamate + UDP-N-acetylmuramoyl-L-alanine => ADP + H+ + Phosphate + UDP-N-acetylmuramoyl-L-alanyl-D-glutamate  (cytosol)
   Genes: WP_019224429.1

82. UDP-N-acetylmuramoyl-L-alanyl-D-glutamyl-meso-2,6-diaminopimelate synthetase, EC 6.3.2.13
   Meso-2,6-Diaminoheptanedioate + ATP + UDP-N-acetylmuramoyl-L-alanyl-D-glutamate => ADP + H+ + Phosphate + UDP-N-acetylmuramoyl-L-alanyl-D-gamma-glutamyl-meso-2,6-diaminopimelate  (cytosol)
   Genes: WP_007347836.1

83. UTP-glucose-1-phosphate uridylyltransferase (irreversible), EC 2.7.7.9
   D-Glucose 1-phosphate + H+ + UTP => Diphosphate + UDPglucose  (cytosol)
   Genes: WP_007347696.1

84. Glutamine-fructose-6-phosphate transaminase, EC 2.6.1.16
   D-Fructose 6-phosphate + L-Glutamine => D-Glucosamine 6-phosphate + L-Glutamate  (cytosol)
   Genes: WP_007346812.1

85. Phosphoglucosamine mutase, EC 5.4.2.10
   D-Glucosamine 1-phosphate <=> D-Glucosamine 6-phosphate  (cytosol)
   Genes: WP_007346401.1

86. Glutamate racemase, EC 5.1.1.3
   D-Glutamate <=> L-Glutamate  (cytosol)
   Genes: WP_007347902.1

87. Murein D,D-carboxypeptidase (murein5px4p) (periplasm), EC 3.4.16.4
   H2O + Two disacharide linked murein units, pentapeptide crosslinked tetrapeptide (A2pm->D-ala) (middle of chain) => D-Alanine + Two disacharide linked murein units, tetrapeptide corsslinked tetrapeptide (A2pm->D-ala) (middle of chain)  (extracellular space)
   Genes: WP_007346647.1

88. Murein D,D-carboxypeptidase (murein5px4px4p) (periplasm), EC 3.4.16.4
   H2O + Three disacharide linked murein units (pentapeptide crosslinked tetrapeptide (A2pm->D-ala) tetrapeptide corsslinked tetrapeptide (A2pm->D-ala)) (middle of chain) => D-Alanine + Three disacharide linked murein units (tetrapeptide crosslinked tetrapeptide (A2pm->D-ala) & tetrapeptide corsslinked tetrapeptide (A2pm->D-ala)) (middle of chain)  (extracellular space)
   Genes: WP_007346647.1

89. Murein D,D-carboxypeptidase (murein5p5p) (periplasm), EC 3.4.16.4
   H2O + Two linked disacharide pentapeptide murein units (uncrosslinked, middle of chain) => D-Alanine + Two linked disacharide pentapeptide and tetrapeptide murein units (uncrosslinked, middle of chain)  (extracellular space)
   Genes: WP_007346647.1

90. Murein D,D-carboxypeptidase (murein5p4p) (periplasm), EC 3.4.16.4
   H2O + Two linked disacharide pentapeptide and tetrapeptide murein units (uncrosslinked, middle of chain) => D-Alanine + Two linked disacharide tetrapeptide murein units (uncrosslinked, middle of chain)  (extracellular space)
   Genes: WP_007346647.1

91. Murein D,D-carboxypeptidase (murein5p3p) (periplasm), EC 3.4.16.4
   H2O + Two linked disacharide pentapeptide and tripeptide murein units (uncrosslinked, middle of chain) => D-Alanine + Two linked disacharide tetrapeptide and tripeptide murein units (uncrosslinked, middle of chain)  (extracellular space)
   Genes: WP_007346647.1

92. Myo-inositol 1-phosphatase, EC 3.1.3.25
   H2O + 1D-myo-Inositol 1-phosphate => Myo-Inositol + Phosphate  (cytosol)
   Genes: WP_007346425.1

93. Undecaprenyl-diphosphatase
   H2O + Undecaprenyl diphosphate => H+ + Phosphate + Undecaprenyl phosphate  (cytosol)
   Genes: WP_007347068.1

Subsystem: Cell Envelope Biosynthesis